IMP biosynthesis via salvage pathway in Limosilactobacillus gastricus DSM 16045

Class: Purine metabolism. Proteins placed by automatic annotation (unreviewed entries).

Sub-pathway: IMP from hypoxanthine
Step 1 of 1: hypoxanthine phosphoribosyltransferase (EC 2.4.2.8). Genes: FC60_GL001047 (A0A0R1V9P6)
  GMP + diphosphate = guanine + 5-phospho-alpha-D-ribose 1-diphosphate [RHEA:25424]
  IMP + diphosphate = hypoxanthine + 5-phospho-alpha-D-ribose 1-diphosphate [RHEA:17973]
